Organism: Halioglobus maricola. Proteins placed by automatic annotation (unreviewed entries).

Member: 6-carboxytetrahydropterin synthase (EC 4.1.2.50). Genes: queD (EY643_12515, A0A5P9NKW2), EY643_04110 (A0A5P9NQY8)
  7,8-dihydroneopterin 3'-triphosphate + H2O = 6-carboxy-5,6,7,8-tetrahydropterin + triphosphate + acetaldehyde + 2 H(+) [RHEA:27966]
Member: 7-carboxy-7-deazaguanine synthase (EC 4.3.99.3). Genes: queE (EY643_03315, A0A5P9NG21)
  6-carboxy-5,6,7,8-tetrahydropterin + H(+) = 7-carboxy-7-carbaguanine + NH4(+) [RHEA:27974]
Member: 7-cyano-7-deazaguanine synthase (EC 6.3.4.20). Genes: queC (EY643_03320, A0A5P9NID6)
  7-carboxy-7-carbaguanine + NH4(+) + 2 ATP = 7-cyano-7-carbaguanine + 2 AMP + 2 diphosphate + 2 H(+) [RHEA:27982]

Pathway: 7-cyano-7-deazaguanine biosynthesis (purine metabolism) in Halioglobus maricola.
